GMP biosynthesis in Marinitoga hydrogenitolerans DSM 16785

Class: Purine metabolism. Proteins placed by automatic annotation (unreviewed entries).

Sub-pathway: GMP from XMP (L-Gln route)
Step 1 of 1: GMP synthase (glutamine-hydrolyzing) (EC 6.3.5.2). Genes: guaA (SAMN02745164_00592, A0A1M4U6A2)
  XMP + L-glutamine + ATP + H2O = GMP + L-glutamate + AMP + diphosphate + 2 H(+) [RHEA:11680]
